One subsystem of EMBL GEMs Ndongobacter massiliensis Marseille P3170, a genome-scale metabolic model of Ndongobacter massiliensis Marseille P3170: 38 reactions and 4 genes.
The model file names no subsystems; reactions are grouped by the subsystem or pathway that their identifiers have in BiGG, VMH, KEGG or MetaCyc, so a group may be only a fragment of its pathway.

1. Acetyl-CoA acyltransferase (hexadecanoyl-CoA), (r)
   3-Oxooctadecanoyl-CoA + Coenzyme A ⇌ Acetyl-CoA + Palmitoyl-CoA (n-C16:0CoA)  (cytosol)

2. Acetyl-CoA C-acetyltransferase, EC 2.3.1.9
   2 Acetyl-CoA ⇌ Acetoacetyl-CoA + Coenzyme A  (cytosol)
   Genes: WP_072513951.1

3. 3-hydroxyacyl-CoA dehydrogenase (acetoacetyl-CoA), EC 1.1.1.35
   Acetoacetyl-CoA + H+ + Nicotinamide adenine dinucleotide - reduced ⇌ (S)-3-Hydroxybutanoyl-CoA + Nicotinamide adenine dinucleotide  (cytosol)
   Genes: WP_072513953.1

4. 3-hydroxyacyl-CoA dehydratase (3-hydroxybutanoyl-CoA), EC 4.2.1.55
   (S)-3-Hydroxybutanoyl-CoA ⇌ Crotonoyl-CoA + H2O  (cytosol)
   Genes: WP_072513952.1

5. Acyl-CoA dehydrogenase (butanoyl-CoA), EC 1.3.99.3
   Butanoyl-CoA + Flavin adenine dinucleotide oxidized ⇌ Crotonoyl-CoA + Flavin adenine dinucleotide reduced  (cytosol)
   Genes: WP_072513954.1

6. Acetyl-CoA C-acyltransferase (butanoyl-CoA) (r), EC 2.3.1.9
   Acetyl-CoA + Butanoyl-CoA ⇌ 3-Oxohexanoyl-CoA + Coenzyme A  (cytosol)
   Genes: WP_072513951.1

7. 3-hydroxyacyl-CoA dehydrogenase (3-oxohexanoyl-CoA), EC 1.1.1.35
   3-Oxohexanoyl-CoA + H+ + Nicotinamide adenine dinucleotide - reduced ⇌ (S)-3-Hydroxyhexanoyl-CoA + Nicotinamide adenine dinucleotide  (cytosol)
   Genes: WP_072513953.1

8. 3-hydroxyacyl-CoA dehydratase (3-hydroxyhexanoyl-CoA), EC 4.2.1.74
   (S)-3-Hydroxyhexanoyl-CoA ⇌ H2O + Trans-Hex-2-enoyl-CoA  (cytosol)
   Genes: WP_072513952.1

9. Acyl-CoA dehydrogenase (hexanoyl-CoA), EC 1.3.99.3
   Flavin adenine dinucleotide oxidized + Hexanoyl-CoA (n-C6:0CoA) ⇌ Flavin adenine dinucleotide reduced + Trans-Hex-2-enoyl-CoA  (cytosol)
   Genes: WP_072513954.1

10. Acetyl-CoA C-acyltransferase (hexanoyl-CoA) (r), EC 2.3.1.9
   Acetyl-CoA + Hexanoyl-CoA (n-C6:0CoA) ⇌ 3-Oxooctanoyl-CoA + Coenzyme A  (cytosol)

11. 3-hydroxyacyl-CoA dehydrogenase (3-oxooctanoyl-CoA), EC 1.1.1.35
   3-Oxooctanoyl-CoA + H+ + Nicotinamide adenine dinucleotide - reduced ⇌ (S)-3-Hydroxyoctanoyl-CoA + Nicotinamide adenine dinucleotide  (cytosol)
   Genes: WP_072513953.1

12. 3-hydroxyacyl-CoA dehydratase (3-hydroxyoctanoyl-CoA), EC 4.2.1.74
   (S)-3-Hydroxyoctanoyl-CoA ⇌ H2O + Trans-Oct-2-enoyl-CoA  (cytosol)
   Genes: WP_072513952.1

13. Acyl-CoA dehydrogenase (octanoyl-CoA), EC 1.3.99.3
   Flavin adenine dinucleotide oxidized + Octanoyl-CoA (n-C8:0CoA) ⇌ Flavin adenine dinucleotide reduced + Trans-Oct-2-enoyl-CoA  (cytosol)
   Genes: WP_072513954.1

14. Acetyl-CoA C-acyltransferase (octanoyl-CoA) (r), EC 2.3.1.9
   Acetyl-CoA + Octanoyl-CoA (n-C8:0CoA) ⇌ 3-Oxodecanoyl-CoA + Coenzyme A  (cytosol)

15. 3-hydroxyacyl-CoA dehydrogenase (3-oxodecanoyl-CoA), EC 1.1.1.35
   3-Oxodecanoyl-CoA + H+ + Nicotinamide adenine dinucleotide - reduced ⇌ (S)-3-Hydroxydecanoyl-CoA + Nicotinamide adenine dinucleotide  (cytosol)
   Genes: WP_072513953.1

16. 3-hydroxyacyl-CoA dehydratase (3-hydroxydecanoyl-CoA), EC 4.2.1.74
   (S)-3-Hydroxydecanoyl-CoA ⇌ Trans-Dec-2-enoyl-CoA + H2O  (cytosol)
   Genes: WP_072513952.1

17. Acyl-CoA dehydrogenase (decanoyl-CoA), EC 1.3.99.3
   Decanoyl-CoA (n-C10:0CoA) + Flavin adenine dinucleotide oxidized ⇌ Trans-Dec-2-enoyl-CoA + Flavin adenine dinucleotide reduced  (cytosol)
   Genes: WP_072513954.1

18. Acetyl-CoA C-acyltransferase (dodecanoyl-CoA) (r), EC 2.3.1.9
   Acetyl-CoA + Dodecanoyl-CoA (n-C12:0CoA) ⇌ 3-Oxotetradecanoyl-CoA + Coenzyme A  (cytosol)

19. 3-hydroxyacyl-CoA dehydrogenase (3-oxotetradecanoyl-CoA), EC 1.1.1.35
   3-Oxotetradecanoyl-CoA + H+ + Nicotinamide adenine dinucleotide - reduced ⇌ (S)-3-Hydroxytetradecanoyl-CoA + Nicotinamide adenine dinucleotide  (cytosol)
   Genes: WP_072513953.1

20. 3-hydroxyacyl-CoA dehydratase (3-hydroxytetradecanoyl-CoA), EC 4.2.1.74
   (S)-3-Hydroxytetradecanoyl-CoA ⇌ H2O + Trans-Tetradec-2-enoyl-CoA  (cytosol)
   Genes: WP_072513952.1

21. Acyl-CoA dehydrogenase (tetradecanoyl-CoA), EC 1.3.99.3
   Flavin adenine dinucleotide oxidized + Tetradecanoyl-CoA (n-C14:0CoA) ⇌ Flavin adenine dinucleotide reduced + Trans-Tetradec-2-enoyl-CoA  (cytosol)
   Genes: WP_072513954.1

22. 3-cis-2-trans-enoyl-CoA isomerase, EC 5.3.3.8
   Tetradecenoyl-CoA (n-C14:1CoA) ⇌ Trans-Tetradec-2-enoyl-CoA  (cytosol)
   Genes: WP_072513952.1

23. Acetyl-CoA C-acyltransferase (tetradecanoyl-CoA) (r), EC 2.3.1.9
   Acetyl-CoA + Tetradecanoyl-CoA (n-C14:0CoA) ⇌ 3-Oxohexadecanoyl-CoA + Coenzyme A  (cytosol)

24. 3-hydroxyacyl-CoA dehydrogenase (3-oxohexadecanoyl-CoA), EC 1.1.1.35
   3-Oxohexadecanoyl-CoA + H+ + Nicotinamide adenine dinucleotide - reduced ⇌ (S)-3-Hydroxyhexadecanoyl-CoA + Nicotinamide adenine dinucleotide  (cytosol)
   Genes: WP_072513953.1

25. 3-hydroxyacyl-CoA dehydratase (3-hydroxyhexadecanoyl-CoA), EC 4.2.1.74
   (S)-3-Hydroxyhexadecanoyl-CoA ⇌ H2O + Trans-Hexadec-2-enoyl-CoA  (cytosol)
   Genes: WP_072513952.1

26. Acyl-CoA dehydrogenase (hexadecanoyl-CoA), EC 1.3.99.3
   Flavin adenine dinucleotide oxidized + Palmitoyl-CoA (n-C16:0CoA) ⇌ Flavin adenine dinucleotide reduced + Trans-Hexadec-2-enoyl-CoA  (cytosol)
   Genes: WP_072513954.1

27. 3-cis-2-trans-enoyl-CoA isomerase, EC 5.3.3.8
   Hexadecenoyl-CoA (n-C16:1CoA) ⇌ Trans-Hexadec-2-enoyl-CoA  (cytosol)
   Genes: WP_072513952.1

28. Acetyl-CoA carboxylase, EC 6.4.1.2
   Acetyl-CoA + ATP + Bicarbonate → ADP + H+ + Malonyl-CoA + Phosphate  (cytosol)

29. Malonyl-CoA-ACP transacylase, EC 2.3.1.86
   Acyl carrier protein + Malonyl-CoA ⇌ Coenzyme A + Malonyl-[acyl-carrier protein]  (cytosol)

30. Fatty acid biosynthesis (n-C14:0)
   Acetoacetyl-ACP + 17 H+ + 5 Malonyl-[acyl-carrier protein] + 12 Nicotinamide adenine dinucleotide phosphate - reduced → 5 Acyl carrier protein + 5 CO2 + 6 H2O + Myristoyl-ACP (n-C14:0ACP) + 12 Nicotinamide adenine dinucleotide phosphate  (cytosol)

31. Beta-ketoacyl-ACP synthase (2), EC 2.3.1.180
   Acetyl-CoA + H+ + Malonyl-[acyl-carrier protein] → Acetoacetyl-ACP + CO2 + Coenzyme A  (cytosol)

32. Acyl-CoA dehydrogenase (dodecanoyl-CoA), EC 1.3.99.3
   Dodecanoyl-CoA (n-C12:0CoA) + Flavin adenine dinucleotide oxidized → Trans-Dodec-2-enoyl-CoA + Flavin adenine dinucleotide reduced  (cytosol)
   Genes: WP_072513954.1

33. 3-hydroxyacyl-CoA dehydratase (3-hydroxydodecanoyl-CoA), EC 4.2.1.74
   (S)-3-Hydroxydodecanoyl-CoA ⇌ Trans-Dodec-2-enoyl-CoA + H2O  (cytosol)
   Genes: WP_072513952.1

34. Acyl-CoA dehydrogenase (octadecanoyl-CoA)
   Flavin adenine dinucleotide oxidized + Stearoyl-CoA (n-C18:0CoA) ⇌ Flavin adenine dinucleotide reduced + Trans-Octadec-2-enoyl-CoA  (cytosol)
   Genes: WP_072513954.1

35. 3-cis-2-trans-enoyl-CoA isomerase, EC 5.3.3.8
   Octadecenoyl-CoA (n-C18:1CoA) ⇌ Trans-Octadec-2-enoyl-CoA  (cytosol)
   Genes: WP_072513952.1

36. 3-hydroxyacyl-CoA dehydratase (3-hydroxyoctadecanoyl-CoA), EC 4.2.1.134
   (S)-3-Hydroxyoctadecanoyl-CoA ⇌ H2O + Trans-Octadec-2-enoyl-CoA  (cytosol)
   Genes: WP_072513952.1

37. 3-hydroxyacyl-CoA dehydrogenase (3-oxododecanoyl-CoA), EC 1.1.1.35
   3-Oxododecanoyl-CoA + H+ + Nicotinamide adenine dinucleotide - reduced ⇌ (S)-3-Hydroxydodecanoyl-CoA + Nicotinamide adenine dinucleotide  (cytosol)
   Genes: WP_072513953.1

38. 3-hydroxyacyl-CoA dehydrogenase (3-oxooctadecanoyl-CoA), peroxisomal, EC 1.1.1.35
   3-Oxooctadecanoyl-CoA + H+ + Nicotinamide adenine dinucleotide - reduced ⇌ (S)-3-Hydroxyoctadecanoyl-CoA + Nicotinamide adenine dinucleotide  (cytosol)
   Genes: WP_072513953.1

Subsystem: Membrane Lipid Metabolism